PWY2 in Hypericibacter adhaerens
Subsystem of Hypericibacter-adhaerens (paromita98/RECONSTRUCTION-OF-GENOME-SCALE-METABOLIC-MODEL), a genome-scale metabolic model of Hypericibacter adhaerens. It holds 3 reactions and 1 gene.

reaction | equation | compartment | EC | gene rule | PMID
rxn00006_c0: hydrogen-peroxide:hydrogen-peroxide oxidoreductase | 2 H2O2 => 2 H2O + O2 | cytosol | 1.11.1.6, 1.11.1.21 | NZ_CP042582_1_1527165_1529318 | -
rxn00427_c0: methanol:hydrogen-peroxide oxidoreductase | H2O2 + Methanol => 2 H2O + Formaldehyde | cytosol | 1.11.1.6, 1.11.1.21 | NZ_CP042582_1_1527165_1529318 | -
rxn11962_c0: Hydorogen-peroxide:hydrogen-peroxide oxidoreductase | 4 O2 + 2 3-Hydroxyanthranilate => 2 H+ + 2 H2O2 + 2 O2- + Cinnavalininate | cytosol | 1.11.1.6, 1.11.1.21 | NZ_CP042582_1_1527165_1529318 | -